Tritonibacter mobilis A3R06

Carbohydrate-active enzymes of this genome, by CAZy family (locus or protein name [GenBank protein]).
Taxonomy ID: 379347
Lineage: cellular organisms; Bacteria; Pseudomonadati; Pseudomonadota; Alphaproteobacteria; Rhodobacterales; Paracoccaceae; Tritonibacter
Glycoside Hydrolases (GH) in 26 proteins; GlycosylTransferases (GT) in 49 proteins; Polysaccharide Lyases (PL) in 1 proteins; Carbohydrate Esterases (CE) in 4 proteins; Carbohydrate-Binding Modules (CBM) in 2 proteins

GH1
  OMR53_18445 [WHQ84153.1]
GH3
  OMR53_08935 [WHQ81330.1]
GH13
  OMR53_18470 [WHQ84158.1]
  OMR53_01890 [WHQ82875.1]
GH18+CE4+GT2
  OMR53_10765 [WHQ81682.1]
GH20
  OMR53_13475 [WHQ82200.1]
GH23
  OMR53_11290 [WHQ81784.1]
  OMR53_10915 [WHQ81712.1]
  OMR53_06340 [WHQ83711.1]
  OMR53_17385 [WHQ84998.1]
  OMR53_08250 [WHQ81201.1]
GH24
  OMR53_07485 [WHQ83929.1]
  OMR53_21760 [WHQ85358.1]
  OMR53_19725 [WHQ84383.1]
GH25
  OMR53_12265 [WHQ81966.1]
GH26
  OMR53_09355 [WHQ81406.1]
GH102
  OMR53_14220 [WHQ82343.1]
GH103
  OMR53_14915 [WHQ82481.1]
  OMR53_12550 [WHQ82023.1]
  OMR53_08335 [WHQ81217.1]
  OMR53_19200 [WHQ84292.1]
GH108
  OMR53_07815 [WHQ81116.1]
GH186
  OMR53_05800 [WHQ83611.1]
GHnc
  OMR53_02175 [WHQ82929.1]
  OMR53_08080 [WHQ81167.1]
  OMR53_00355 [WHQ82589.1]
GT1
  OMR53_19065 [WHQ84266.1]
  OMR53_19045 [WHQ84262.1]
GT2
  OMR53_11585 [WHQ81840.1]
  OMR53_21470 [WHQ85306.1]
  OMR53_09360 [WHQ81407.1]
  OMR53_02430 [WHQ82979.1]
  OMR53_20970 [WHQ85232.1]
  OMR53_05795 (MdoH) [WHQ83610.1]
  OMR53_00430 [WHQ82604.1]
  OMR53_11630 [WHQ81849.1]
  OMR53_20975 [WHQ85233.1]
  OMR53_11605 [WHQ81844.1]
GT4
  OMR53_21685 [WHQ85284.1]
  OMR53_21620 [WHQ85271.1]
  OMR53_00850 [WHQ82677.1]
  OMR53_02195 [WHQ82933.1]
  OMR53_19055 [WHQ84264.1]
  OMR53_19060 [WHQ84265.1]
  OMR53_21565 [WHQ85261.1]
  OMR53_09800 [WHQ81492.1]
  OMR53_11635 [WHQ81850.1]
GT14
  OMR53_12050 [WHQ81926.1]
  OMR53_00095 [WHQ82537.1]
GT19
  OMR53_06450 (LpxB) [WHQ83733.1]
GT25
  OMR53_15415 [WHQ84637.1]
GT26
  OMR53_11590 [WHQ81841.1]
GT28
  OMR53_10010 [WHQ81532.1]
GT30
  OMR53_09795 [WHQ81491.1]
  OMR53_12915 [WHQ82094.1]
GT41
  OMR53_17785 [WHQ85074.1]
  OMR53_07925 [WHQ81137.1]
GT45
  OMR53_10815 [WHQ81692.1]
GT51
  OMR53_13840 (MtgA) [WHQ82271.1]
  OMR53_12765 [WHQ82065.1]
  OMR53_13650 (PbpC) [WHQ82233.1]
  OMR53_09145 [WHQ81370.1]
GT56
  OMR53_16895 [WHQ84909.1]
GT81
  OMR53_01905 [WHQ82878.1]
GT107+GT107
  OMR53_03270 (fragment) [WHQ83139.1]
GT119
  OMR53_10015 (FtsW) [WHQ81533.1]
  OMR53_02150 (RodA) [WHQ82924.1]
GTnc
  OMR53_05350 [WHQ84005.1]
  OMR53_00090 [WHQ82536.1]
  OMR53_21545 [WHQ85321.1]
  OMR53_21505 [WHQ85313.1]
  OMR53_00085 [WHQ82535.1]
  OMR53_10810 [WHQ81691.1]
  OMR53_05355 [WHQ83528.1]
PLnc
  OMR53_00505 [WHQ82618.1]
CE4
  OMR53_18010 (PuuE) [WHQ84085.1]
CE9
  OMR53_16645 (NagA) [WHQ84862.1]
CE11
  OMR53_09955 (LpxC) [WHQ81522.1]
CBM50
  OMR53_05250 [WHQ83509.1]
  OMR53_08555 [WHQ81258.1]